Organism: Brassica rapa FPsc
Source: Brapa_FPscCyc table of 20180702 (computationally predicted pathway/genome database)

Steps:
1. D-sorbitol + NAD+ => keto-D-fructose + NADH + H+ (EC 1.1.1.14)
   enzyme: D-sorbitol 2-dehydrogenase, encoded by Brara.J00755
2. keto-D-fructose => β-D-fructofuranose (spontaneous)
3. β-D-fructofuranose + ATP => H+ + β-D-fructofuranose 6-phosphate + ADP (EC 2.7.1.4)
   enzyme: manno(fructo)kinase, encoded by Brara.A00114, Brara.C01463, Brara.C01601, Brara.C02632, Brara.D00209, Brara.D01910, Brara.E01222, Brara.E01673, Brara.F00309, Brara.G01848, Brara.G02650, Brara.G02854, Brara.H00242, Brara.H01739, Brara.H02977, Brara.I03682, Brara.I04083, Brara.J00412, Brara.J00744

Genes (20): Brara.J00755, Brara.A00114, Brara.C01463, Brara.C01601, Brara.C02632, Brara.D00209, Brara.D01910, Brara.E01222, Brara.E01673, Brara.F00309, Brara.G01848, Brara.G02650, Brara.G02854, Brara.H00242, Brara.H01739, Brara.H02977, Brara.I03682, Brara.I04083, Brara.J00412, Brara.J00744

This is the pathway D-sorbitol degradation I

Identifier: PWY-4101
Synonyms: sorbitol utilization
Pathway class: Alditol Degradation
Evidence in the reference record: computational

Summary (from the reference record of this pathway):
General information: Sorbitol is a hexitol, one of several acyclic polyols or sugar alcohols found in higher plants. In Rosaceae plants, sorbitol is the main photoassimilate produced in the leaves from which it is translocated to sink tissues. Sorbitol synthesis shares a common hexose phosphate pool with sucrose synthesis, and it was recently shown in apple that synthesis pathways are not independent from one another as sucrose-phosphate synthase was shown to be inhibited by D-sorbitol 6-phosphate, an intermediate in sorbitol biosynthesis. The translocated sorbitol is 'unloaded' in fruit tissues and eventually converted to fructose via a NAD+-dependent sorbitol dehydrogenase which is a key enzyme for the metabolic utilization of sorbitol and plays an important role in supplying carbon during fruit development of those plants which use sorbitol as the main product of photosynthesis.
